Organism: Tarenaya hassleriana
Source: PlantRegMap
Method: promoter scan with the factor's binding motif, no further support

Genes with the motif in their promoter (377):
LOC104798422, LOC104798573, LOC104798574, LOC104798614, LOC104798627, LOC104798993, LOC104799065, LOC104799142, LOC104799293, LOC104799371, LOC104799380, LOC104799381, LOC104799454, LOC104799577, LOC104799608, LOC104799627, LOC104799714, LOC104799757, LOC104800021, LOC104800074, LOC104800407, LOC104800563, LOC104800603, LOC104800627, LOC104800751,
LOC104800983, LOC104801034, LOC104801125, LOC104801194, LOC104801229, LOC104801233, LOC104801343, LOC104801351, LOC104801401, LOC104801402, LOC104801532, LOC104801564, LOC104801592, LOC104801673, LOC104801676, LOC104801685, LOC104801709, LOC104802084, LOC104802142, LOC104802282, LOC104802362, LOC104802453, LOC104802616, LOC104802644, LOC104802891,
LOC104802893, LOC104802900, LOC104802919, LOC104802925, LOC104803056, LOC104803094, LOC104803222, LOC104803341, LOC104803377, LOC104803530, LOC104803638, LOC104803646, LOC104803697, LOC104803756, LOC104803834, LOC104803890, LOC104803993, LOC104804001, LOC104804056, LOC104804082, LOC104804092, LOC104804201, LOC104804223, LOC104804313, LOC104804419,
LOC104804422, LOC104804441, LOC104804525, LOC104804571, LOC104804621, LOC104804696, LOC104804737, LOC104804763, LOC104804764, LOC104804769, LOC104804955, LOC104805071, LOC104805143, LOC104805146, LOC104805196, LOC104805259, LOC104805365, LOC104805435, LOC104805627, LOC104805662, LOC104805911, LOC104805997, LOC104806002, LOC104806003, LOC104806117,
LOC104806169, LOC104806220, LOC104806298, LOC104806303, LOC104806364, LOC104806398, LOC104806460, LOC104806492, LOC104806549, LOC104806565, LOC104806606, LOC104806707, LOC104806830, LOC104806973, LOC104807131, LOC104807269, LOC104807335, LOC104807395, LOC104807402, LOC104807500, LOC104807675, LOC104807716, LOC104807848, LOC104807895, LOC104807897,
LOC104807899, LOC104808018, LOC104808021, LOC104808028, LOC104808082, LOC104808153, LOC104808323, LOC104808386, LOC104808396, LOC104808716, LOC104808737, LOC104808788, LOC104808960, LOC104809009, LOC104809087, LOC104809203, LOC104809258, LOC104809296, LOC104809450, LOC104809483, LOC104809533, LOC104809732, LOC104809756, LOC104809790, LOC104809804,
LOC104809992, LOC104810038, LOC104810077, LOC104810117, LOC104810227, LOC104810335, LOC104810356, LOC104810361, LOC104810418, LOC104810552, LOC104810553, LOC104810692, LOC104810697, LOC104810963, LOC104811071, LOC104811108, LOC104811223, LOC104811226, LOC104811240, LOC104811246, LOC104811498, LOC104811543, LOC104811619, LOC104811746, LOC104811778,
LOC104811798, LOC104811881, LOC104811943, LOC104811990, LOC104812142, LOC104812158, LOC104812171, LOC104812195, LOC104812202, LOC104812282, LOC104812295, LOC104812572, LOC104812722, LOC104812788, LOC104812821, LOC104812958, LOC104813174, LOC104813192, LOC104813324, LOC104813339, LOC104813398, LOC104813626, LOC104813698, LOC104813718, LOC104813822,
LOC104813847, LOC104813907, LOC104813958, LOC104814165, LOC104814179, LOC104814194, LOC104814211, LOC104814239, LOC104814280, LOC104814545, LOC104814563, LOC104814623, LOC104814818, LOC104814879, LOC104815060, LOC104815064, LOC104815104, LOC104815126, LOC104815149, LOC104815232, LOC104815347, LOC104815348, LOC104815409, LOC104815426, LOC104815555,
LOC104815605, LOC104815960, LOC104815982, LOC104816073, LOC104816232, LOC104816784, LOC104816972, LOC104816983, LOC104817006, LOC104817074, LOC104817156, LOC104817217, LOC104817234, LOC104817485, LOC104817946, LOC104818026, LOC104818056, LOC104818081, LOC104818104, LOC104818129, LOC104818187, LOC104818251, LOC104818292, LOC104818535, LOC104818563,
LOC104818622, LOC104818662, LOC104818766, LOC104818797, LOC104818900, LOC104819008, LOC104819196, LOC104819225, LOC104819291, LOC104819387, LOC104819395, LOC104819618, LOC104819814, LOC104819862, LOC104819928, LOC104819932, LOC104820092, LOC104820165, LOC104820216, LOC104820247, LOC104820248, LOC104820448, LOC104820507, LOC104820564, LOC104820771,
LOC104820797, LOC104820878, LOC104820924, LOC104821053, LOC104821139, LOC104821244, LOC104821344, LOC104821349, LOC104821350, LOC104821378, LOC104821381, LOC104821393, LOC104821615, LOC104821630, LOC104821738, LOC104821983, LOC104822002, LOC104822042, LOC104822320, LOC104822361, LOC104822488, LOC104822538, LOC104822625, LOC104822718, LOC104822723,
LOC104822880, LOC104822935, LOC104822964, LOC104822998, LOC104823077, LOC104823241, LOC104823271, LOC104823279, LOC104823280, LOC104823330, LOC104823500, LOC104823592, LOC104823603, LOC104823666, LOC104823681, LOC104823692, LOC104823804, LOC104823868, LOC104823934, LOC104823966, LOC104824008, LOC104824031, LOC104824042, LOC104824084, LOC104824353,
LOC104824355, LOC104824379, LOC104824531, LOC104824557, LOC104824587, LOC104824659, LOC104824697, LOC104824780, LOC104824908, LOC104825046, LOC104825116, LOC104825172, LOC104825295, LOC104825307, LOC104825380, LOC104825634, LOC104825638, LOC104825670, LOC104825700, LOC104825741, LOC104825771, LOC104825923, LOC104825933, LOC104826033, LOC104826055,
LOC104826070, LOC104826151, LOC104826205, LOC104826338, LOC104826351, LOC104826433, LOC104826606, LOC104826794, LOC104826825, LOC104827000, LOC104827046, LOC104827108, LOC104827217, LOC104827219, LOC104827376, LOC104827679, LOC104827687, LOC104827695, LOC104827719, LOC104827746, TRNAC-GCA, TRNAG-CCC, TRNAP-CGG, TRNAP-UGG, TRNAR-CCU,
TRNAT-AGU, TRNAT-UGU

Regulon: LOC104803065 targets
Product: probable WRKY transcription factor 46
